Organism: Chondrus crispus
Source: MapMan bin assignment (Mercator4 X4, Ensembl Plants 39)

D-galactokinase (1):
CHC_T00007304001

MapMan bin: Carbohydrate metabolism > galactose metabolism
Identifier: 3.7
Parent bin: Carbohydrate metabolism
Child terms with annotated genes: Carbohydrate metabolism > galactose metabolism > D-galactokinase (1)
